Methionine Metabolism in Gordonia neofelifaecis NRRL B 59395
Subsystem of EMBL GEMs Gordonia neofelifaecis NRRL B 59395, a genome-scale metabolic model of Gordonia neofelifaecis NRRL B 59395. It holds 21 reactions and 15 genes.
The model file names no subsystems; reactions are grouped by the subsystem or pathway that their identifiers have in BiGG, VMH, KEGG or MetaCyc, so a group may be only a fragment of its pathway.

- Acetyl-CoA + L-Homoserine <=> CoA + O Acetyl L homoserine in the cytosol. Homoserine O trans acetylase (EC 2.3.1.31), encoded by WP_009677923.1 or WP_009679366.1.
- Hydrogen sulfide + O Acetyl L homoserine => Acetate + H+ + L-Homocysteine in the cytosol. O acetylhomoserine  thiol  lyase (EC 2.5.1.49), encoded by WP_009680955.1.
- S-Adenosyl-L-homocysteine + H2O <=> Adenosine + L-Homocysteine in the cytosol. Adenosylhomocysteinase (EC 3.3.1.1), encoded by WP_009679225.1.
- L-Homocysteine + L-Serine => L-Cystathionine + H2O in the cytosol. Cystathionine beta synthase (EC 4.2.1.22), encoded by WP_009677806.1.
- L-Cystathionine + H2O => 2-Oxobutanoate + L-Cysteine + Ammonium in the cytosol. Cystathionine g lyase (EC 4.4.1.1), encoded by WP_009680955.1.
- L-Cysteine + O Acetyl L homoserine => Acetate + L-Cystathionine + H+ in the cytosol. Metb1 (EC 2.5.1.48), encoded by WP_009680955.1.
- L-Cystathionine + H2O => L-Homocysteine + Ammonium + Pyruvate in the cytosol. Cystathionine b-lyase (EC 4.4.1.8), encoded by WP_009677924.1.
- S-Adenosyl-L-methionine + L-Homocysteine => S-Adenosyl-L-homocysteine + H+ + L-Methionine in the cytosol. Homocysteine S-methyltransferase (EC 2.1.1.10), encoded by WP_009679014.1.
- S-Adenosyl-L-homocysteine + H2O => Adenine + S-Ribosyl-L-homocysteine in the cytosol. S-adenosylhomocysteine nucleosidase (EC 3.2.2.9), encoded by WP_009677364.1.
- S-Adenosyl-L-methionine + Cytosine <=> S-Adenosyl-L-homocysteine + H+ + 5-Methylcytosine in the cytosol. Cytosine 5 methyltransferase (EC 2.1.1.37), no gene assigned.
- ATP + H2O + L-Methionine => S-Adenosyl-L-methionine + Phosphate + Diphosphate in the cytosol. Methionine adenosyltransferase (EC 2.5.1.6), encoded by WP_009678156.1.
- H2O + L-Methionine => 2-Oxobutanoate + Ammonium + Methanethiol in the cytosol. Methionine g lyase (EC 4.4.1.11), encoded by WP_009680955.1.
- Hydrogen peroxide + L-Methionine => H2O + L-Methionine Sulfoxide in the cytosol. Methionine oxidation (spontaneous), spontaneous (no gene).
- L-Methionine Sulfoxide + Reduced thioredoxin => H2O + L-Methionine + Oxidized thioredoxin in the cytosol. L-methionine-S-oxide reductase (EC 1.8.4.14), encoded by (WP_009678207.1 and WP_040518598.1) or (WP_009679850.1 and WP_040518598.1).
- Hydrogen peroxide + L-Methionine => H2O + L-methionine-R-sulfoxide in the cytosol. Methionine oxidation 2 (spontaneous), spontaneous (no gene).
- L-methionine-R-sulfoxide + Reduced thioredoxin => H2O + L-Methionine + Oxidized thioredoxin in the cytosol. L-methionine-R-sulfoxide reductase (EC 1.8.4.14), encoded by WP_009680360.1.
- 5-Methyltetrahydrofolate + L-Homocysteine => L-Methionine + 5,6,7,8-Tetrahydrofolate in the cytosol. METS (EC 2.1.1.13), no gene assigned.
- L-Cysteine + O-Succinyl-L-homoserine => L-Cystathionine + H+ + Succinate in the cytosol. O-succinylhomoserine lyase (L-cysteine) (EC 2.5.1.48), encoded by WP_009680955.1 or (WP_009677807.1 and WP_009680049.1).
- L-Homoserine + Succinyl-CoA => CoA + O-Succinyl-L-homoserine in the cytosol. Homoserine O-succinyltransferase (EC 2.3.1.46), encoded by WP_009679366.1.
- Hydrogen sulfide + O-Succinyl-L-homoserine => H+ + L-Homocysteine + Succinate in the cytosol. O-succinylhomoserine lyase (H2S) (EC 2.5.1.48), encoded by WP_009680955.1.
- H2O + O-Succinyl-L-homoserine => 2-Oxobutanoate + H+ + Ammonium + Succinate in the cytosol. O succinylhomoserine lyase  elimination   reversible (EC 4.2.99.9), encoded by WP_009680955.1 or (WP_009677807.1 and WP_009680049.1).